Adenosylcobalamin biosynthesis in Geobacter sulfurreducens PCA

Class: Cofactor biosynthesis. Proteins placed by automatic annotation (unreviewed entries).

Sub-pathway: cob(II)yrinate a,c-diamide from sirohydrochlorin (anaerobic route)
Step 10 of 10: cobyrinate a,c-diamide synthase (glutamine-hydrolyzing) (EC 6.3.5.11). Genes: cbiA (GSU3006, Q748J6)
  cob(II)yrinate + 2 L-glutamine + 2 ATP + 2 H2O = cob(II)yrinate a,c diamide + 2 L-glutamate + 2 ADP + 2 phosphate + 2 H(+) [RHEA:26289]

Sub-pathway: adenosylcobalamin from cob(II)yrinate a,c-diamide
Step 2 of 7: corrinoid adenosyltransferase (EC 2.5.1.17). Genes: cobA (GSU1577, Q74CU4)
  2 cob(II)yrinate a,c diamide + reduced [electron-transfer flavoprotein] + 2 ATP = 2 adenosylcob(III)yrinate a,c-diamide + 2 triphosphate + oxidized [electron-transfer flavoprotein] + 3 H(+) [RHEA:11528]
  2 cob(II)alamin + reduced [electron-transfer flavoprotein] + 2 ATP = 2 adenosylcob(III)alamin + 2 triphosphate + oxidized [electron-transfer flavoprotein] + 3 H(+) [RHEA:28671]
Step 5 of 7: adenosylcobinamide-phosphate guanylyltransferase (EC 2.7.7.62); adenosylcobinamide kinase (EC 2.7.1.156). Genes: cobU (GSU3010, Q748J2)
  adenosylcob(III)inamide phosphate + GTP + H(+) = adenosylcob(III)inamide-GDP + diphosphate [RHEA:22712]
  adenosylcob(III)inamide + ATP = adenosylcob(III)inamide phosphate + ADP + H(+) [RHEA:15769]
  adenosylcob(III)inamide + GTP = adenosylcob(III)inamide phosphate + GDP + H(+) [RHEA:15765]
Step 7 of 7: adenosylcobinamide-GDP ribazoletransferase (EC 2.7.8.26). Genes: cobS (GSU3008, Q748J4)
  alpha-ribazole + adenosylcob(III)inamide-GDP = adenosylcob(III)alamin + GMP + H(+) [RHEA:16049]
  alpha-ribazole 5'-phosphate + adenosylcob(III)inamide-GDP = adenosylcob(III)alamin 5'-phosphate + GMP + H(+) [RHEA:23560]

Not placed at a step:
Member: threonine-phosphate decarboxylase (EC 4.1.1.81). Genes: cobD (GSU2989, Q748L2)
  O-phospho-L-threonine + H(+) = (R)-1-aminopropan-2-yl phosphate + CO2 [RHEA:11492]
Other members. Genes: cbiC (GSU2999, Q748K2), cbiET (GSU2996, Q748K5), cbiL (GSU2995, Q748K6), cbiF (GSU2994, Q748K7), cbiH/cbiP (GSU2992, Q748K9), cbiB (GSU2990, Q748L1)
